Glycolate biosynthesis in Mergibacter septicus

Class: Organic acid metabolism. Proteins placed by automatic annotation (unreviewed entries).

Sub-pathway: glycolate from 2-phosphoglycolate
Step 1 of 1: phosphoglycolate phosphatase (EC 3.1.3.18). Genes: CEP48_07660 (A0A8E3S8Z8)
  2-phosphoglycolate + H2O = glycolate + phosphate [RHEA:14369]
